Organism: Citrus clementina
Source: MapMan bin assignment (PLAZA 5.0)

5'-nucleotidase (1):
- LOC18052275 (7-methylguanosine phosphate-specific 5'-nucleotidase A)

Cytidine deaminase (1):
- LOC18055537 (cytidine deaminase 1)

Dihydropyrimidine dehydrogenase (1):
- LOC18048839 (dihydropyrimidine dehydrogenase (NADP(+)), chloroplastic)

Dihydopyrimidine aminohydrolase (1):
- LOC18050805 (dihydropyrimidinase)

Beta-ureidopropionase (1):
- LOC18034758 (beta-ureidopropionase)

Alanine aminotransferase (2):
- LOC18037425 (alanine--glyoxylate aminotransferase 2 homolog 1, mitochondrial)
- LOC18038578 (alanine--glyoxylate aminotransferase 2 homolog 3, mitochondrial)

Pseudouridine catabolic pathway (5):
Ciclev10003801m.g, Ciclev10013569m.g, Ciclev10029888m.g, LOC18050541, LOC18051916

MapMan bin: Nucleotide metabolism > pyrimidines > catabolism
Identifier: 6.2.4
Parent bin: Nucleotide metabolism > pyrimidines
Child terms with annotated genes: Nucleotide metabolism > pyrimidines > catabolism > 5'-nucleotidase (1); Nucleotide metabolism > pyrimidines > catabolism > cytidine deaminase (1); Nucleotide metabolism > pyrimidines > catabolism > dihydropyrimidine dehydrogenase (PYD1) (1); Nucleotide metabolism > pyrimidines > catabolism > dihydopyrimidine aminohydrolase (PYD2) (1); Nucleotide metabolism > pyrimidines > catabolism > beta-ureidopropionase (PYD3) (1); Nucleotide metabolism > pyrimidines > catabolism > alanine aminotransferase (PYD4) (2); Nucleotide metabolism > pyrimidines > catabolism > pseudouridine catabolic pathway (5)
